Pyruvate metabolism in Pseudomonas juntendi
Subsystem of 2666183.42 (emmamglass/ProbioticsAndWomensHealth), a genome-scale metabolic model of Pseudomonas juntendi. It holds 18 reactions and 29 genes.
The model file names no subsystems; reactions are grouped by the subsystem or pathway that their identifiers have in BiGG, VMH, KEGG or MetaCyc, so a group may be only a fragment of its pathway.
Identifiers like psv:PVLB_03395 are KEGG genes, often of other species, which seem to stand in for this genome's matching genes.

- L-Lactate + 2 Cytochrome c3+ <-> Pyruvate + 2 H+ + 2 Cytochrome c2+ in the cytosol. L-Lactate Dehydrogenase (Ferricytochrome) (EC 1.1.2.3), encoded by psv:PVLB_03395.
- D-Lactate + NAD <-> NADH + Pyruvate + H+ in the cytosol. D-Lactate Dehydrogenase (EC 1.1.1.28), encoded by ppb:PPUBIRD1_3967 or ppx:T1E_3672.
- NTP + Pyruvate <-> NDP + Phosphoenolpyruvate + H+ in the cytosol. NTP:pyruvate O2-phosphotransferase (EC 2.7.1.40), encoded by pmos:O165_000140 or ppg:PputGB1_3866.
- H2O + CO2 + Phosphoenolpyruvate <-> Phosphate + Oxaloacetate + H+ in the cytosol. Phosphoenolpyruvate Carboxylase (EC 4.1.1.31), encoded by ppg:PputGB1_1110.
- FAD + L-Malate <-> Oxaloacetate + FADH2 in the cytosol. (S)-Malate:(acceptor) oxidoreductase (EC 1.1.5.4), encoded by ppt:PPS_3972 or ppf:Pput_0779.
- Oxaloacetate + H+ -> CO2 + Pyruvate in the cytosol. Oxaloacetate Carboxy-Lyase (Pyruvate-Forming) (EC 1.1.1.38, 1.1.1.40, 4.1.1.112), encoded by ppun:PP4_09380.
- NADP + L-Malate <-> NADPH + CO2 + Pyruvate in the cytosol. Malate Dehydrogenase (Oxaloacetate Decarboxylating) (Nadp+) (EC 1.1.1.40), encoded by pen:PSEEN0327.
- Ferricytochrome b1 + H2O + Pyruvate <-> Ferrocytochrome b1 + CO2 + Acetate + 2 H+ in the cytosol. Pyruvate:Ubiquinone Oxidoreductase (EC 1.2.5.1), encoded by ppx:T1E_0306.
- ATP + Acetate -> Acetyl adenylate + PPi in the cytosol. ATP:acetate adenylyltransferase (EC 6.2.1.1), encoded by hyb:Q5W_03760 or pput:L483_28065 or ppt:PPS_1825 or msv:Mesil_1587 or ppt:PPS_3832.
- CoA + Acetyl adenylate <-> AMP + Acetyl-CoA + H+ in the cytosol. Acetyl Adenylate:Coa Acetyltransferase (EC 6.2.1.1), encoded by hyb:Q5W_03760 or pput:L483_28065 or ppt:PPS_1825 or msv:Mesil_1587 or ppt:PPS_3832.
- H2O + Acetyl-CoA + Glyoxalate -> L-Malate + CoA + H+ in the cytosol. Malate Synthase (EC 2.3.3.9, 4.1.3.2), encoded by ppb:PPUBIRD1_0392.
- NAD + L-Malate <-> NADH + CO2 + Pyruvate in the cytosol. 'malic' enzyme (EC 1.1.1.38, 1.1.1.39), encoded by cyi:CBM981_0512.
- 2 Cytochrome c3+ + D-Lactate <-> Pyruvate + 2 H+ + 2 Cytochrome c2+ in the cytosol. (R)-Lactate:ferricytochrome-c 2-oxidoreductase (EC 1.1.2.4), encoded by haxi:HAALTHF_45650n.
- H2O + ATP + Pyruvate -> Phosphate + AMP + Phosphoenolpyruvate + 3 H+ in the cytosol. ATP:pyruvate, water phosphotransferase (EC 2.7.9.2), encoded by ppu:PP_2082.
- H2O + Acetyl-CoA -> CoA + Acetate + H+ in the cytosol. Acetyl-CoA hydrolase (EC 3.1.2.1), encoded by rle:pRL90030.
- (R)-S-Lactoylglutathione <-> GSH + 2-Oxopropanal in the cytosol. (R)-S-Lactoylglutathione methylglyoxal-lyase (isomerizing) (EC 4.4.1.5), encoded by ppun:PP4_20220 or bpy:Bphyt_5509 or smic:SmB9_21370 or xfu:XFF4834R_chr33400.
- H2O + (R)-S-Lactoylglutathione <-> GSH + H+ + D-Lactate in the cytosol. Glyoxalase Ii (EC 3.1.2.6), encoded by ppt:PPS_3541 or ppun:PP4_45070 or vte:BHY08_03500.
- D-Lactaldehyde + NAD <-> NADH + H+ + 2-Oxopropanal in the cytosol. D-Lactaldehyde Dehydrogenase (EC 1.1.1.21, 1.1.1.78, 1.1.1.79), encoded by bhk:B4U37_21225.

Genes: ppb:PPUBIRD1_3967, ppx:T1E_3672, ppb:PPUBIRD1_0392, hyb:Q5W_03760, pput:L483_28065, ppt:PPS_1825, msv:Mesil_1587, ppt:PPS_3832, pmos:O165_000140, ppg:PputGB1_3866, ppt:PPS_3972, ppf:Pput_0779, ppun:PP4_09380, psv:PVLB_03395, ppun:PP4_20220, bpy:Bphyt_5509, smic:SmB9_21370, xfu:XFF4834R_chr33400, pen:PSEEN0327, ppt:PPS_3541, ppun:PP4_45070, vte:BHY08_03500, ppg:PputGB1_1110, rle:pRL90030, ppx:T1E_0306, cyi:CBM981_0512, haxi:HAALTHF_45650n, ppu:PP_2082, bhk:B4U37_21225